S-adenosyl-L-methionine biosynthesis in Pseudoalteromonas porphyrae

Class: Amino-acid biosynthesis. Proteins placed by automatic annotation (unreviewed entries).

Sub-pathway: S-adenosyl-L-methionine from L-methionine
Step 1 of 1: methionine adenosyltransferase (EC 2.5.1.6). Genes: metK (ADS77_15030, A0A0N0LY76)
  L-methionine + ATP + H2O = S-adenosyl-L-methionine + phosphate + diphosphate [RHEA:21080]
